Organism: Atlantibacter hermannii NBRC 105704. Proteins placed by automatic annotation (unreviewed entries).

Sub-pathway: ppGpp from GDP
Step 1 of 1: guanosine-3',5'-bis(diphosphate) 3'-diphosphatase (EC 3.1.7.2). Genes: spoT (EH105704_08_00450, H5V3V9)
  guanosine 3',5'-bis(diphosphate) + H2O = GDP + diphosphate + H(+) [RHEA:14253]

Sub-pathway: ppGpp from GTP
Step 2 of 2: guanosine-5'-triphosphate,3'-diphosphate diphosphatase (EC 3.6.1.40). Genes: gppA (EH105704_17_00590, H5V6K0)
  guanosine 3'-diphosphate 5'-triphosphate + H2O = guanosine 3',5'-bis(diphosphate) + phosphate + H(+) [RHEA:13073]

Pathway: ppGpp biosynthesis (purine metabolism) in Atlantibacter hermannii NBRC 105704.
